Organism: Tarenaya hassleriana
Source: MapMan bin assignment (PLAZA 5.0)

Photoreceptor (1):
THA.LOC104801783

MapMan bin: External stimuli response > light > UV-A/blue light > PLP-mediated photoperception
Identifier: 26.1.2.4
Parent bin: External stimuli response > light > UV-A/blue light
Child terms with annotated genes: External stimuli response > light > UV-A/blue light > PLP-mediated photoperception > photoreceptor (PLP) (1)
